Organism: Entomobacter blattae. Proteins placed by automatic annotation (unreviewed entries).

Sub-pathway: L-seryl-tRNA(Sec) from L-serine and tRNA(Sec)
Step 1 of 1: serine--tRNA ligase (EC 6.1.1.11). Genes: serS (JGUZn3_21670, A0A7H1NUA9)
  tRNA(Ser) + L-serine + ATP = L-seryl-tRNA(Ser) + AMP + diphosphate + H(+) [RHEA:12292]
  tRNA(Sec) + L-serine + ATP = L-seryl-tRNA(Sec) + AMP + diphosphate + H(+) [RHEA:42580]

Pathway: selenocysteinyl-tRNA(Sec) biosynthesis (aminoacyl-trna biosynthesis) in Entomobacter blattae.
